Inorganic Ion Transport and Metabolism in Thermoanaerobaculum aquaticum MP 01
Subsystem of EMBL GEMs Thermoanaerobaculum aquaticum MP 01, a genome-scale metabolic model of Thermoanaerobaculum aquaticum MP 01. It holds 34 reactions and 10 genes.
The model file names no subsystems; reactions are grouped by the subsystem or pathway that their identifiers have in BiGG, VMH, KEGG or MetaCyc, so a group may be only a fragment of its pathway.

1. Calcium (Ca+2) transport out via proton antiport (periplasm) (CA2t3pp)
   Calcium [cytosol] + H+ [periplasm] -> H+ [cytosol] + Calcium [periplasm]
   Genes: WP_038047203.1

2. Calcium / sodium antiporter (1:1) (CAt6pp)
   Calcium [cytosol] + Sodium [periplasm] <-> Sodium [cytosol] + Calcium [periplasm]

3. Chloride transport out via proton antiport (2:1) (periplasm) (CLt3_2pp)
   H+ [cytosol] + 2 Chloride [periplasm] -> 2 Chloride [cytosol] + H+ [periplasm]

4. Cobalt (Co+2) ABC transporter (periplasm) (COBALT2abcpp)
   ATP [cytosol] + Co2+ [cytosol] + H2O [cytosol] -> ADP [cytosol] + H+ [cytosol] + Phosphate [cytosol] + Co2+ [periplasm]
   Genes: WP_038049552.1

5. Cobalt (Co+2) transport out via proton antiport (periplasm) (COBALT2t3pp)
   Co2+ [cytosol] + H+ [periplasm] -> H+ [cytosol] + Co2+ [periplasm]
   Genes: WP_038050305.1 or WP_053335010.1

6. Fe-enterobactin transport via ABC system (periplasm) (FEENTERabcpp), EC 3.6.3.34
   ATP [cytosol] + H2O [cytosol] + Fe-enterobactin [periplasm] -> ADP [cytosol] + Fe-enterobactin [cytosol] + H+ [cytosol] + Phosphate [cytosol]

7. Fe-enterobactin reduction (Fe(III)-unloading) (FEENTERR1)
   Flavin adenine dinucleotide reduced + 2 Fe-enterobactin -> 2 Enterochelin + Flavin adenine dinucleotide oxidized + 2 Fe2+ + 2 H+  (cytosol)

8. Iron (Fe+2) transport out via proton antiport (periplasm) (FE2t3pp)
   Fe2+ [cytosol] + H+ [periplasm] -> H+ [cytosol] + Fe2+ [periplasm]
   Genes: WP_038050305.1

9. Iron (II) transport via ABC system (periplasm) (FE2abcpp)
   ATP [cytosol] + H2O [cytosol] + Fe2+ [periplasm] -> ADP [cytosol] + Fe2+ [cytosol] + H+ [cytosol] + Phosphate [cytosol]
   Genes: WP_038046433.1

10. Enterochelin transport (secretion periplasm) (FEENTERtex)
   Enterochelin [periplasm] + H+ [periplasm] -> H+ [cytosol] + Enterochelin [extracellular space]
   Genes: WP_038048546.1

11. Mercury (Hg+2) ABC transporter (periplasm) (HG2abcpp)
   ATP [cytosol] + H2O [cytosol] + Hg2+ [cytosol] -> ADP [cytosol] + H+ [cytosol] + Phosphate [cytosol] + Hg2+ [periplasm]
   Genes: WP_038049552.1

12. Mercury (Hg+2) transport out via proton antiport (periplasm) (HG2t3pp)
   Hg2+ [cytosol] + H+ [periplasm] -> H+ [cytosol] + Hg2+ [periplasm]
   Genes: WP_038050305.1

13. Potassium transport out via proton antiport (periplasm) (Kt3pp)
   Potassium [cytosol] + H+ [periplasm] -> H+ [cytosol] + Potassium [periplasm]
   Genes: WP_038049484.1

14. Magnesium (Mg+2) ABC transporter (ubtake, periplasm) (MG2uabcpp), EC 3.6.3.2
   ATP [cytosol] + H2O [cytosol] + Magnesium [periplasm] -> ADP [cytosol] + H+ [cytosol] + Magnesium [cytosol] + Phosphate [cytosol]
   Genes: WP_053334735.1

15. Manganese (Mn+2) transport out via proton antiport (periplasm) (MN2t3pp)
   Mn2+ [cytosol] + H+ [periplasm] -> H+ [cytosol] + Mn2+ [periplasm]
   Genes: WP_038050305.1 or WP_053335010.1

16. Ammonia reversible transport (periplasm) (NH4tpp)
   Ammonium [periplasm] <-> Ammonium [cytosol]
   Genes: none (spontaneous)

17. Nitrate transport in via nitrite antiport (periplasm) (NO3t7pp)
   Nitrite [cytosol] + Nitrate [periplasm] -> Nitrate [cytosol] + Nitrite [periplasm]

18. O2 transport via diffusion (periplasm) (O2tpp)
   O2 [periplasm] <-> O2 [cytosol]
   Genes: none (spontaneous)

19. Phosphate reversible transport via symport (periplasm) (PIt2rpp)
   H+ [periplasm] + Phosphate [periplasm] <-> H+ [cytosol] + Phosphate [cytosol]
   Genes: WP_038046687.1

20. Salmochelin S4 Fe III transport via ABC system periplasm (SALCHS4FEabcpp)
   ATP [cytosol] + H2O [cytosol] + Salmochelin-S4-Fe-III [periplasm] -> ADP [cytosol] + H+ [cytosol] + Phosphate [cytosol] + Salmochelin-S4-Fe-III [cytosol]

21. Salmochelin S4 Fe III reduction Fe III unloading (SALCHS4FER1)
   Flavin adenine dinucleotide reduced + 2 Salmochelin-S4-Fe-III -> Flavin adenine dinucleotide oxidized + 2 Fe2+ + 2 H+ + 2 Salmochelin-S4  (cytosol)

22. Salmochelin S4 transport secretion periplasm (SALCHS4tex)
   H+ [periplasm] + Salmochelin-S4 [periplasm] -> H+ [cytosol] + Salmochelin-S4 [extracellular space]

23. Sulfate transport in via proton symport (periplasm to cytoplasm) (SO4t2pp)
   H+ [periplasm] + Sulfate [periplasm] -> H+ [cytosol] + Sulfate [cytosol]

24. Cadmium (Cd+2) ABC transporter (periplasm) (CD2abcpp), EC 3.6.3.46
   ATP [cytosol] + Cadmium [cytosol] + H2O [cytosol] -> ADP [cytosol] + H+ [cytosol] + Phosphate [cytosol] + Cadmium [periplasm]
   Genes: WP_038049552.1

25. Cadmium (+2) transport in via permease (no H+) (CD2tpp)
   Cadmium [periplasm] -> Cadmium [cytosol]

26. Cadmium (Cd+2) transport out via proton antiport (periplasm) (CD2t3pp)
   Cadmium [cytosol] + H+ [periplasm] -> H+ [cytosol] + Cadmium [periplasm]
   Genes: WP_038050305.1 or WP_053335010.1

27. Copper (Cu+2) ABC transporter (periplasm) (CU2abcpp), EC 3.6.3.4
   ATP [cytosol] + Cu2+ [cytosol] + H2O [cytosol] -> ADP [cytosol] + H+ [cytosol] + Phosphate [cytosol] + Cu2+ [periplasm]
   Genes: WP_038048719.1 or WP_038049552.1

28. Copper transport in via permease (no H+) (CU2tpp)
   Cu2+ [periplasm] -> Cu2+ [cytosol]

29. Nickle (Ni+2) ABC transporter (periplasm) (NI2abcpp), EC 3.6.3.24
   ATP [cytosol] + H2O [cytosol] + Nickel [cytosol] -> ADP [cytosol] + H+ [cytosol] + Phosphate [cytosol] + Nickel [periplasm]
   Genes: WP_038049552.1

30. Nickel transport via ABC system (uptake, periplasm) (NI2uabcpp), EC 3.6.3.24
   ATP [cytosol] + H2O [cytosol] + Nickel [periplasm] -> ADP [cytosol] + H+ [cytosol] + Nickel [cytosol] + Phosphate [cytosol]
   Genes: WP_053334735.1

31. Nickle (Ni+2) transport out via proton antiport (periplasm) (NI2t3pp)
   Nickel [cytosol] + H+ [periplasm] -> H+ [cytosol] + Nickel [periplasm]
   Genes: WP_038050305.1 or WP_053335010.1

32. Zinc (Zn+2) ABC transporter, efflux (periplasm) (ZN2abcpp), EC 3.6.3.5
   ATP [cytosol] + H2O [cytosol] + Zinc [cytosol] -> ADP [cytosol] + H+ [cytosol] + Phosphate [cytosol] + Zinc [periplasm]
   Genes: WP_038049552.1

33. Zinc transport in via permease (no H+) (ZN2tpp)
   Zinc [periplasm] -> Zinc [cytosol]

34. Zinc (Zn+2) transport out via proton antiport (periplasm) (ZN2t3pp)
   Zinc [cytosol] + H+ [periplasm] -> H+ [cytosol] + Zinc [periplasm]
   Genes: WP_038050305.1 or WP_053335010.1